One subsystem of EMBL GEMs Mycoplasma ovis str Michigan, a genome-scale metabolic model of Mycoplasma ovis str Michigan: 9 reactions and 5 genes.
The model file names no subsystems; reactions are grouped by the subsystem or pathway that their identifiers have in BiGG, VMH, KEGG or MetaCyc, so a group may be only a fragment of its pathway.

1. Adenylosuccinate synthase, EC 6.3.4.4
   L-Aspartate + GTP + IMP -> N6-(1,2-Dicarboxyethyl)-AMP + GDP + 2 H+ + Phosphate  (cytosol)
   Genes: WP_024070986.1

2. Adenylsuccinate lyase, EC 4.3.2.2
   N6-(1,2-Dicarboxyethyl)-AMP <-> AMP + Fumarate  (cytosol)
   Genes: WP_024071160.1

3. Adenylosuccinate lyase, EC 4.3.2.2
   (S)-2-[5-Amino-1-(5-phospho-D-ribosyl)imidazole-4-carboxamido]succinate <-> 5-Amino-1-(5-Phospho-D-ribosyl)imidazole-4-carboxamide + Fumarate  (cytosol)
   Genes: WP_024071160.1

4. Aminoimidazole riboside kinase
   ATP + Aminoimidazole-riboside -> ADP + 5-amino-1-(5-phospho-D-ribosyl)imidazole + H+  (cytosol)

5. CTP synthase (glutamine), EC 6.3.4.2
   ATP + L-Glutamine + H2O + UTP -> ADP + CTP + L-Glutamate + 2 H+ + Phosphate  (cytosol)
   Genes: WP_024071031.1

6. IMP cyclohydrolase, EC 3.5.4.10
   H2O + IMP <-> 5-Formamido-1-(5-phospho-D-ribosyl)imidazole-4-carboxamide  (cytosol)

7. IMP dehydrogenase, EC 1.1.1.205
   H2O + IMP + NAD+ -> H+ + NADH + Xanthosine 5'-phosphate  (cytosol)
   Genes: WP_024071398.1

8. GMP synthase, EC 6.3.5.2
   ATP + L-Glutamine + H2O + Xanthosine 5'-phosphate -> AMP + L-Glutamate + GMP + 2 H+ + Diphosphate  (cytosol)
   Genes: WP_043901168.1

9. Phosphoribosylaminoimidazolesuccinocarboxamide synthase, EC 6.3.2.6
   5-amino-1-(5-phospho-D-ribosyl)imidazole-4-carboxylate + L-Aspartate + ATP -> (S)-2-[5-Amino-1-(5-phospho-D-ribosyl)imidazole-4-carboxamido]succinate + ADP + H+ + Phosphate  (cytosol)

Subsystem: Purine and Pyrimidine Biosynthesis